Cellular respiration > oxidative phosphorylation > cytochrome c oxidase complex > accessory assembly components > component SURF1
Calamus simplicifolius, MapMan bin assignment (PLAZA 5.0)

Identifier: 2.4.5.2.8
Parent bin: Cellular respiration > oxidative phosphorylation > cytochrome c oxidase complex > accessory assembly components

Genes assigned to this bin (1):
- CALSI_Maker00003132
